Organism: Pseudidiomarina marina. Proteins placed by automatic annotation (unreviewed entries).

Sub-pathway: isopentenyl diphosphate from 1-deoxy-D-xylulose 5-phosphate
Step 1 of 6: 1-deoxy-D-xylulose-5-phosphate reductoisomerase (EC 1.1.1.267). Genes: dxr (CWI76_03400, A0A432YKG0)
  2-C-methyl-D-erythritol 4-phosphate + NADP(+) = 1-deoxy-D-xylulose 5-phosphate + NADPH + H(+) [RHEA:13717]
Step 2 of 6: 2-C-methyl-D-erythritol 4-phosphate cytidylyltransferase (EC 2.7.7.60). Genes: ispD (CWI76_03200, A0A432YK56)
  2-C-methyl-D-erythritol 4-phosphate + CTP + H(+) = 4-CDP-2-C-methyl-D-erythritol + diphosphate [RHEA:13429]
Step 3 of 6: 4-(cytidine 5'-diphospho)-2-C-methyl-D-erythritol kinase (EC 2.7.1.148). Genes: ispE (CWI76_04325, A0A432YKI3)
  4-CDP-2-C-methyl-D-erythritol + ATP = 4-CDP-2-C-methyl-D-erythritol 2-phosphate + ADP + H(+) [RHEA:18437]
Step 4 of 6: 2-C-methyl-D-erythritol 2,4-cyclodiphosphate synthase (EC 4.6.1.12). Genes: ispF (CWI76_03195, A0A432YJY2)
  4-CDP-2-C-methyl-D-erythritol 2-phosphate = 2-C-methyl-D-erythritol 2,4-cyclic diphosphate + CMP [RHEA:23864]
Step 5 of 6: (E)-4-hydroxy-3-methylbut-2-enyl-diphosphate synthase (flavodoxin) (EC 1.17.7.3). Genes: ispG (CWI76_05865, A0A432YFD5)
  (2E)-4-hydroxy-3-methylbut-2-enyl diphosphate + oxidized [flavodoxin] + H2O + 2 H(+) = 2-C-methyl-D-erythritol 2,4-cyclic diphosphate + reduced [flavodoxin] [RHEA:43604]
Step 6 of 6: 4-hydroxy-3-methylbut-2-enyl diphosphate reductase (EC 1.17.7.4). Genes: ispH (CWI76_05415, A0A432YLA3)
  isopentenyl diphosphate + 2 oxidized [2Fe-2S]-[ferredoxin] + H2O = (2E)-4-hydroxy-3-methylbut-2-enyl diphosphate + 2 reduced [2Fe-2S]-[ferredoxin] + 2 H(+) [RHEA:24488]
  dimethylallyl diphosphate + 2 oxidized [2Fe-2S]-[ferredoxin] + H2O = (2E)-4-hydroxy-3-methylbut-2-enyl diphosphate + 2 reduced [2Fe-2S]-[ferredoxin] + 2 H(+) [RHEA:24825]

Pathway: isopentenyl diphosphate biosynthesis via DXP pathway (isoprenoid biosynthesis) in Pseudidiomarina marina.
